Phosphatidylethanolamine biosynthesis in Sphingomonas parva (ex Maeng et al. 2020)

Class: Phospholipid metabolism. Proteins placed by automatic annotation (unreviewed entries).

Sub-pathway: phosphatidylethanolamine from CDP-diacylglycerol
Step 2 of 2: phosphatidylserine decarboxylase (EC 4.1.1.65). Genes: psd (E2493_05480, A0A4Y8ZTF7), psd (E2493_00375, A0A4Y8ZY38)
  a 1,2-diacyl-sn-glycero-3-phospho-L-serine + H(+) = a 1,2-diacyl-sn-glycero-3-phosphoethanolamine + CO2 [RHEA:20828]
